Organism: Hordeum vulgare
Source: MapMan bin assignment (PLAZA 5.0)

Genes assigned to this bin (21):
Horvu_MOREX_1H01G038100, Horvu_MOREX_1H01G319200, Horvu_MOREX_2H01G581300, Horvu_MOREX_2H01G660300, Horvu_MOREX_3H01G141400, Horvu_MOREX_3H01G142000, Horvu_MOREX_3H01G440300, Horvu_MOREX_3H01G471300, Horvu_MOREX_4H01G093300, Horvu_MOREX_5H01G476100, Horvu_MOREX_5H01G494100, Horvu_MOREX_6H01G388800, Horvu_MOREX_6H01G497200, Horvu_MOREX_7H01G085900, Horvu_MOREX_7H01G086000, Horvu_MOREX_7H01G192600, Horvu_MOREX_7H01G417000, Horvu_MOREX_7H01G618500, Horvu_MOREX_7H01G618700, Horvu_MOREX_7H01G618800, Horvu_MOREX_Un01G078400

MapMan bin: RNA biosynthesis > transcriptional regulation > Homeobox  transcription factor superfamily > transcription factor (HD-ZIP IV)
Identifier: 15.5.3.3
Parent bin: RNA biosynthesis > transcriptional regulation > Homeobox  transcription factor superfamily
